A KEGG organism pathway
Organism: Rhodopirellula baltica (Prokaryotes > Bacteria > Planctomycetota > Rhodopirellula)
Genes are placed on KEGG's reference pathway by orthology. The organism may not use every step.

[Reaction sequence 1]
(1) 5-Phospho-alpha-D-ribose 1-diphosphate <=> 1-(5-Phospho-D-ribosyl)-ATP. 1-(5-Phospho-D-ribosyl)-ATP + Diphosphate <=> ATP + 5-Phospho-alpha-D-ribose 1-diphosphate (R01071, EC 2.4.2.17). Catalysed by ATP phosphoribosyltransferase: hisG (RB5603).
(2) 1-(5-Phospho-D-ribosyl)-ATP => Phosphoribosyl-AMP. 1-(5-Phospho-D-ribosyl)-ATP + H2O <=> Phosphoribosyl-AMP + Diphosphate (R04035, EC 3.6.1.31). Catalysed by phosphoribosyl-ATP pyrophosphohydrolase: hisI (RB5601).
(3) Phosphoribosyl-AMP => 5-(5-Phospho-D-ribosylaminoformimino)-1-(5-phosphoribosyl)-imidazole-4-carboxamide. Phosphoribosyl-AMP + H2O <=> 5-(5-Phospho-D-ribosylaminoformimino)-1-(5-phosphoribosyl)-imidazole-4-carboxamide (R04037, EC 3.5.4.19). Catalysed by phosphoribosyl-AMP cyclohydrolase: hisI (RB11983).
(4) 5-(5-Phospho-D-ribosylaminoformimino)-1-(5-phosphoribosyl)-imidazole-4-carboxamide <=> N-(5'-Phospho-D-1'-ribulosylformimino)-5-amino-1-(5''-phospho-D-ribosyl)-4-imidazolecarboxamide (R04640, EC 5.3.1.16). Catalysed by phosphoribosylformimino-5-aminoimidazole carboxamide ribotide isomerase: hisA (RB8080), RB6292.
(5) N-(5'-Phospho-D-1'-ribulosylformimino)-5-amino-1-(5''-phospho-D-ribosyl)-4-imidazolecarboxamide => D-erythro-1-(Imidazol-4-yl)glycerol 3-phosphate. N-(5'-Phospho-D-1'-ribulosylformimino)-5-amino-1-(5''-phospho-D-ribosyl)-4-imidazolecarboxamide + L-Glutamine <=> D-erythro-1-(Imidazol-4-yl)glycerol 3-phosphate + 1-(5'-Phosphoribosyl)-5-amino-4-imidazolecarboxamide + L-Glutamate (R04558, EC 4.3.2.10). Catalysed by imidazole glycerol-phosphate synthase subunit HisF: hisF (RB10112); imidazole glycerol-phosphate synthase subunit HisH: hisH (RB9372).
(6) D-erythro-1-(Imidazol-4-yl)glycerol 3-phosphate => 3-(Imidazol-4-yl)-2-oxopropyl phosphate. D-erythro-1-(Imidazol-4-yl)glycerol 3-phosphate <=> 3-(Imidazol-4-yl)-2-oxopropyl phosphate + H2O (R03457, EC 4.2.1.19). Catalysed by imidazoleglycerol-phosphate dehydratase: hisBD (RB7662).
(7) 3-(Imidazol-4-yl)-2-oxopropyl phosphate <=> L-Histidinol phosphate. L-Histidinol phosphate + 2-Oxoglutarate <=> 3-(Imidazol-4-yl)-2-oxopropyl phosphate + L-Glutamate (R03243, EC 2.6.1.9). Catalysed by histidinol-phosphate aminotransferase: hisC (RB7661).
(8) L-Histidinol phosphate => L-Histidinol. L-Histidinol phosphate + H2O <=> L-Histidinol + Orthophosphate (R03013, EC 3.1.3.15). Catalysed by histidinol-phosphatase: RB1412.
(9) L-Histidinol => L-Histidinal. L-Histidinol + NAD+ <=> L-Histidinal + NADH + H+ (R03012, EC 1.1.1.23). Catalysed by histidinol dehydrogenase: hisD (RB1584).
(10) L-Histidinal => L-Histidine. L-Histidinal + H2O + NAD+ <=> L-Histidine + NADH + H+ (R01163, EC 1.1.1.23). Catalysed by histidinol dehydrogenase: hisD.

[Further reactions]
- L-Histidine => Hercynine. L-Histidine + 3 S-Adenosyl-L-methionine + H+ <=> Hercynine + 3 S-Adenosyl-L-homocysteine (R01169, EC 2.1.1.44). Catalysed by L-histidine Nalpha-methyltransferase: RB11497, RB4230.
- Imidazole-4-acetaldehyde => Imidazole-4-acetate. Imidazole-4-acetaldehyde + NAD+ + H2O <=> Imidazole-4-acetate + NADH + H+ (R04065, EC 1.2.1.3). Catalysed by aldehyde dehydrogenase (NAD+): RB10172, RB683.

The pathway described above: Histidine metabolism - Rhodopirellula baltica
KEGG pathway rba00340
Class: Metabolism > Amino acid metabolism

[Modules complete in this genome]
- Histidine biosynthesis, PRPP => histidine (M00026)
